# beta-Lactam resistance - Sinorhizobium fredii HH103
KEGG pathway sfh01501
Organism: Sinorhizobium fredii HH103 (Prokaryotes > Bacteria > Alphaproteobacteria > Sinorhizobium)
Genes are placed on KEGG's reference pathway by orthology. The organism may not use every step.
Class: Human Diseases > Drug resistance: antimicrobial

Interactions and regulation (reference wiring, genes placed by orthology)
  ampC inhibits beta-Lactam antibiotics.
  beta-Lactam antibiotics inhibits pbp group (pbp, mrcA, SFHH103_03687 [mrcA], SFHH103_00233 [mrcA]), ftsI and the complex of SFHH103_03698 [acrB]/SFHH103_02867 [acrB]/SFHH103_01895 [acrB] + SFHH103_01894 [acrA]/SFHH103_03699 [acrA]/SFHH103_02866 [acrA] + tolC.
  beta-Lactam antibiotics indirectly activates oppA group (oppA, oppB, oppC, oppD).
  oppA group indirectly activates nagZ.
  bla inhibits beta-Lactam antibiotics.

Genes
  nagZ (SFHH103_01247): nagZ; [K01207; EC 3.2.1.52]
  ampC (SFHH103_03283): beta-lactamase [K01467; EC 3.5.2.6]
  oppA (SFHH103_05671): oligopeptide ABC transporter, periplasmic oligopeptide-binding protein [K15580]
  oppB (SFHH103_05670): Peptide transport system permease protein sapB [K15581]
  oppC (SFHH103_05669): Oligopeptide transport system permease protein oppC [K15582]
  oppD (SFHH103_05668): Uncharacterized ABC transporter ATP-binding protein yejF [K10823, K15583]
  bla (SFHH103_00676): putative beta-lactamase [K17836; EC 3.5.2.6]
  SFHH103_01894: Multidrug resistance protein, membrane fusion protein [K03585]
  SFHH103_03699: putative multidrug efflux system protein [K03585]
  SFHH103_02866: putative efflux transporter, RND family, MFP subunit [K03585]
  SFHH103_03698: multidrug-efflux system transmembrane protein [K18138]
  SFHH103_02867: putative Acr/RND family efflux transmembrane transporter [K18138]
  SFHH103_01895: Multidrug resistance protein [K18138]
  tolC (SFHH103_01236): putative TolC outer membrane protein [K12340]
  pbp (SFHH103_00706): Penicillin-binding protein 1F PBP-1F; Penicillin-binding protein F [K05366; EC 2.4.99.28, 3.4.16.4]
  mrcA (SFHH103_01050): penicillin-binding protein 1A [K05366; EC 2.4.99.28, 3.4.16.4]
  SFHH103_03687: penicillin-binding protein [K05366; EC 2.4.99.28, 3.4.16.4]
  SFHH103_00233: penicillin-binding protein 1A [K05366; EC 2.4.99.28, 3.4.16.4]
  ftsI (SFHH103_02012): ftsI [K03587; EC 3.4.16.4]
